Organism: Capsella rubella
Source: PlantRegMap (part 2 of 7)
Method: promoter scan with the factor's binding motif, no further support

Genes with the motif in their promoter, continued:
Carubv10022288m.g, Carubv10013260m.g, Carubv10023426m.g, Carubv10012857m.g, Carubv10014527m.g, Carubv10022349m.g, Carubv10015959m.g, Carubv10019028m.g, Carubv10016398m.g, Carubv10010104m.g, Carubv10003236m.g, Carubv10020373m.g, Carubv10025650m.g, Carubv10022680m.g, Carubv10008720m.g, Carubv10022342m.g, Carubv10004100m.g, Carubv10009942m.g, Carubv10018738m.g, Carubv10025756m.g, Carubv10006820m.g, Carubv10026966m.g, Carubv10020163m.g, Carubv10012006m.g, Carubv10013431m.g,
Carubv10004124m.g, Carubv10008660m.g, Carubv10004833m.g, Carubv10020280m.g, Carubv10018091m.g, Carubv10011721m.g, Carubv10005610m.g, Carubv10009676m.g, Carubv10013621m.g, Carubv10017673m.g, Carubv10008946m.g, Carubv10027503m.g, Carubv10019970m.g, Carubv10005229m.g, Carubv10002604m.g, Carubv10009112m.g, Carubv10025462m.g, Carubv10009151m.g, Carubv10004840m.g, Carubv10017015m.g, Carubv10028273m.g, Carubv10000050m.g, Carubv10022593m.g, Carubv10028035m.g, Carubv10017459m.g,
Carubv10002632m.g, Carubv10016033m.g, Carubv10010342m.g, Carubv10005981m.g, Carubv10025171m.g, Carubv10013424m.g, Carubv10026490m.g, Carubv10002715m.g, Carubv10018103m.g, Carubv10014565m.g, Carubv10005035m.g, Carubv10017147m.g, Carubv10022781m.g, Carubv10027694m.g, Carubv10021952m.g, Carubv10011546m.g, Carubv10024394m.g, Carubv10008059m.g, Carubv10002912m.g, Carubv10014584m.g, Carubv10021891m.g, Carubv10025944m.g, Carubv10016774m.g, Carubv10020270m.g, Carubv10011742m.g,
Carubv10016236m.g, Carubv10027465m.g, Carubv10011619m.g, Carubv10004154m.g, Carubv10013598m.g, Carubv10027153m.g, Carubv10019003m.g, Carubv10005956m.g, Carubv10010507m.g, Carubv10017954m.g, Carubv10024382m.g, Carubv10021798m.g, Carubv10018902m.g, Carubv10028314m.g, Carubv10028129m.g, Carubv10027305m.g, Carubv10009768m.g, Carubv10024354m.g, Carubv10010785m.g, Carubv10024215m.g, Carubv10012767m.g, Carubv10009239m.g, Carubv10007010m.g, Carubv10007320m.g, Carubv10023781m.g,
Carubv10025158m.g, Carubv10024787m.g, Carubv10009696m.g, Carubv10008067m.g, Carubv10017071m.g, Carubv10023401m.g, Carubv10001629m.g, Carubv10024910m.g, Carubv10025144m.g, Carubv10001770m.g, Carubv10006097m.g, Carubv10028666m.g, Carubv10004167m.g, Carubv10027273m.g, Carubv10002738m.g, Carubv10026648m.g, Carubv10023802m.g, Carubv10020665m.g, Carubv10019452m.g, Carubv10001610m.g, Carubv10016947m.g, Carubv10019470m.g, Carubv10004672m.g, Carubv10009529m.g, Carubv10003549m.g,
Carubv10005912m.g, Carubv10026480m.g, Carubv10027065m.g, Carubv10008281m.g, Carubv10007599m.g, Carubv10004558m.g, Carubv10003041m.g, Carubv10009967m.g, Carubv10023591m.g, Carubv10003670m.g, Carubv10003552m.g, Carubv10025981m.g, Carubv10017952m.g, Carubv10001050m.g, Carubv10001994m.g, Carubv10025591m.g, Carubv10009097m.g, Carubv10009845m.g, Carubv10026741m.g, Carubv10000794m.g, Carubv10000450m.g, Carubv10024834m.g, Carubv10022762m.g, Carubv10000422m.g, Carubv10009844m.g,
Carubv10001956m.g, Carubv10007772m.g, Carubv10026813m.g, Carubv10001093m.g, Carubv10019588m.g, Carubv10016107m.g, Carubv10018600m.g, Carubv10018514m.g, Carubv10018159m.g, Carubv10026659m.g, Carubv10023372m.g, Carubv10000648m.g, Carubv10001764m.g, Carubv10002591m.g, Carubv10008084m.g, Carubv10014118m.g, Carubv10014344m.g, Carubv10012065m.g, Carubv10013473m.g, Carubv10002702m.g, Carubv10002749m.g, Carubv10026086m.g, Carubv10005918m.g, Carubv10011871m.g, Carubv10014907m.g,
Carubv10013624m.g, Carubv10009491m.g, Carubv10014281m.g, Carubv10006855m.g, Carubv10001347m.g, Carubv10001518m.g, Carubv10000353m.g, Carubv10008721m.g, Carubv10003436m.g, Carubv10008942m.g, Carubv10016450m.g, Carubv10005124m.g, Carubv10027073m.g, Carubv10014686m.g, Carubv10014295m.g, Carubv10002315m.g, Carubv10002362m.g, Carubv10003115m.g, Carubv10009660m.g, Carubv10022171m.g, Carubv10009289m.g, Carubv10022586m.g, Carubv10016050m.g, Carubv10022074m.g, Carubv10001401m.g,
Carubv10017597m.g, Carubv10013171m.g, Carubv10005538m.g, Carubv10002193m.g, Carubv10019309m.g, Carubv10023496m.g, Carubv10001372m.g, Carubv10003999m.g, Carubv10022329m.g, Carubv10014879m.g, Carubv10017474m.g, Carubv10028621m.g, Carubv10017718m.g, Carubv10002197m.g, Carubv10022172m.g, Carubv10020573m.g, Carubv10022184m.g, Carubv10022796m.g, Carubv10011929m.g, Carubv10008270m.g, Carubv10015901m.g, Carubv10001504m.g, Carubv10006677m.g, Carubv10016275m.g, Carubv10021694m.g,
Carubv10028320m.g, Carubv10018287m.g, Carubv10017874m.g, Carubv10008200m.g, Carubv10010574m.g, Carubv10019026m.g, Carubv10019021m.g, Carubv10005586m.g, Carubv10003208m.g, Carubv10001809m.g, Carubv10010503m.g, Carubv10004146m.g, Carubv10027215m.g, Carubv10025279m.g, Carubv10008174m.g, Carubv10022843m.g, Carubv10013632m.g, Carubv10014542m.g, Carubv10009462m.g, Carubv10014327m.g, Carubv10002707m.g, Carubv10017699m.g, Carubv10006322m.g, Carubv10028289m.g, Carubv10006118m.g,
Carubv10017664m.g, Carubv10011969m.g, Carubv10001715m.g, Carubv10004470m.g, Carubv10024816m.g, Carubv10013496m.g, Carubv10020235m.g, Carubv10001865m.g, Carubv10003857m.g, Carubv10008360m.g, Carubv10009562m.g, Carubv10014639m.g, Carubv10003648m.g, Carubv10010709m.g, Carubv10005853m.g, Carubv10002045m.g, Carubv10019240m.g, Carubv10014132m.g, Carubv10003849m.g, Carubv10005195m.g, Carubv10001459m.g, Carubv10016281m.g, Carubv10012636m.g, Carubv10007592m.g, Carubv10009752m.g,
Carubv10022285m.g, Carubv10018864m.g, Carubv10017914m.g, Carubv10005004m.g, Carubv10000941m.g, Carubv10019067m.g, Carubv10021044m.g, Carubv10003677m.g, Carubv10002711m.g, Carubv10009994m.g, Carubv10006886m.g, Carubv10023975m.g, Carubv10012501m.g, Carubv10023187m.g, Carubv10025877m.g, Carubv10026391m.g, Carubv10018431m.g, Carubv10024131m.g, Carubv10004011m.g, Carubv10000876m.g, Carubv10002858m.g, Carubv10009709m.g, Carubv10027973m.g, Carubv10009794m.g, Carubv10001469m.g,
Carubv10023778m.g, Carubv10028589m.g, Carubv10008566m.g, Carubv10015254m.g, Carubv10012933m.g, Carubv10018477m.g, Carubv10014520m.g, Carubv10010907m.g, Carubv10027464m.g, Carubv10009166m.g, Carubv10006558m.g, Carubv10011703m.g, Carubv10015880m.g, Carubv10027339m.g, Carubv10007194m.g, Carubv10002053m.g, Carubv10003200m.g, Carubv10002737m.g, Carubv10004308m.g, Carubv10018375m.g, Carubv10004340m.g, Carubv10027125m.g, Carubv10010337m.g, Carubv10015693m.g, Carubv10017001m.g,
Carubv10007810m.g, Carubv10002683m.g, Carubv10002788m.g, Carubv10026173m.g, Carubv10004962m.g, Carubv10010943m.g, Carubv10019975m.g, Carubv10002147m.g, Carubv10007342m.g, Carubv10003095m.g, Carubv10022546m.g, Carubv10007013m.g, Carubv10000130m.g, Carubv10018222m.g, Carubv10004896m.g, Carubv10009583m.g, Carubv10021192m.g, Carubv10028330m.g, Carubv10028299m.g, Carubv10019200m.g, Carubv10006278m.g, Carubv10027841m.g, Carubv10018647m.g, Carubv10015440m.g, Carubv10005728m.g,
Carubv10007612m.g, Carubv10014140m.g, Carubv10001886m.g, Carubv10004854m.g, Carubv10026598m.g, Carubv10023995m.g, Carubv10000880m.g, Carubv10009765m.g, Carubv10007231m.g, Carubv10018381m.g, Carubv10012353m.g, Carubv10002148m.g, Carubv10005051m.g, Carubv10022603m.g, Carubv10001315m.g, Carubv10006296m.g, Carubv10007900m.g, Carubv10028054m.g, Carubv10005426m.g, Carubv10022558m.g, Carubv10008204m.g, Carubv10004478m.g, Carubv10024537m.g, Carubv10005658m.g, Carubv10000402m.g,
Carubv10011219m.g, Carubv10003202m.g, Carubv10017824m.g, Carubv10020465m.g, Carubv10003749m.g, Carubv10017889m.g, Carubv10005433m.g, Carubv10011859m.g, Carubv10007429m.g, Carubv10008521m.g, Carubv10014034m.g, Carubv10003314m.g, Carubv10011914m.g, Carubv10020395m.g, Carubv10025135m.g, Carubv10005030m.g, Carubv10014384m.g, Carubv10004974m.g, Carubv10006330m.g, Carubv10005120m.g, Carubv10008895m.g, Carubv10004450m.g, Carubv10024602m.g, Carubv10008744m.g, Carubv10015958m.g,
Carubv10014811m.g, Carubv10025795m.g, Carubv10028557m.g, Carubv10017058m.g, Carubv10004988m.g, Carubv10015662m.g, Carubv10005430m.g, Carubv10026981m.g, Carubv10015638m.g, Carubv10015602m.g, Carubv10019644m.g, Carubv10001812m.g, Carubv10014320m.g, Carubv10017925m.g, Carubv10008885m.g, Carubv10008571m.g, Carubv10001936m.g, Carubv10014203m.g, Carubv10022469m.g, Carubv10011611m.g, Carubv10018008m.g, Carubv10021848m.g, Carubv10014451m.g, Carubv10007139m.g, Carubv10007310m.g,
Carubv10003161m.g, Carubv10028642m.g, Carubv10021182m.g, Carubv10020208m.g, Carubv10018748m.g, Carubv10015304m.g, Carubv10010490m.g, Carubv10014217m.g, Carubv10010913m.g, Carubv10027613m.g, Carubv10013923m.g, Carubv10028497m.g, Carubv10015445m.g, Carubv10027195m.g, Carubv10017919m.g, Carubv10025324m.g, Carubv10017442m.g, Carubv10007536m.g, Carubv10027154m.g, Carubv10001353m.g, Carubv10005611m.g, Carubv10024182m.g, Carubv10006566m.g, Carubv10022273m.g, Carubv10014058m.g,
Carubv10015210m.g, Carubv10013326m.g, Carubv10012848m.g, Carubv10001283m.g, Carubv10019083m.g, Carubv10002670m.g, Carubv10022510m.g, Carubv10004258m.g, Carubv10028137m.g, Carubv10024738m.g, Carubv10027941m.g, Carubv10020424m.g, Carubv10009128m.g, Carubv10022966m.g, Carubv10002076m.g, Carubv10012451m.g, Carubv10024027m.g, Carubv10023096m.g, Carubv10020596m.g, Carubv10027343m.g, Carubv10020199m.g, Carubv10014916m.g, Carubv10017331m.g, Carubv10021786m.g, Carubv10007669m.g,
Carubv10004573m.g, Carubv10007274m.g, Carubv10000604m.g, Carubv10013876m.g, Carubv10005049m.g, Carubv10009198m.g, Carubv10001860m.g, Carubv10015351m.g, Carubv10003752m.g, Carubv10028659m.g, Carubv10014801m.g, Carubv10024340m.g, Carubv10022491m.g, Carubv10012160m.g, Carubv10024140m.g, Carubv10014285m.g, Carubv10015514m.g, Carubv10013215m.g, Carubv10013522m.g, Carubv10019279m.g, Carubv10009230m.g, Carubv10022064m.g, Carubv10017843m.g, Carubv10006133m.g, Carubv10007818m.g,
Carubv10012247m.g, Carubv10018637m.g, Carubv10004375m.g, Carubv10028131m.g, Carubv10008553m.g, Carubv10022848m.g, Carubv10020450m.g, Carubv10001622m.g, Carubv10023407m.g, Carubv10027219m.g, Carubv10010350m.g, Carubv10000818m.g, Carubv10005233m.g, Carubv10010304m.g, Carubv10023678m.g, Carubv10001290m.g, Carubv10014506m.g, Carubv10004220m.g, Carubv10015354m.g, Carubv10016209m.g, Carubv10014469m.g, Carubv10028678m.g, Carubv10026616m.g, Carubv10010449m.g, Carubv10024097m.g,
Carubv10017872m.g, Carubv10008598m.g, Carubv10005123m.g, Carubv10017066m.g, Carubv10001807m.g, Carubv10012667m.g, Carubv10021992m.g, Carubv10026693m.g, Carubv10028358m.g, Carubv10001859m.g, Carubv10022093m.g, Carubv10025130m.g, Carubv10003502m.g, Carubv10002787m.g, Carubv10015950m.g, Carubv10012262m.g, Carubv10002521m.g, Carubv10024625m.g, Carubv10013829m.g, Carubv10021218m.g, Carubv10022439m.g, Carubv10023864m.g, Carubv10013100m.g, Carubv10013838m.g, Carubv10012988m.g,
Carubv10013193m.g, Carubv10002222m.g, Carubv10006238m.g, Carubv10027888m.g, Carubv10025320m.g, Carubv10011519m.g, Carubv10023786m.g, Carubv10025206m.g, Carubv10010877m.g, Carubv10010264m.g, Carubv10000658m.g, Carubv10023930m.g, Carubv10025145m.g, Carubv10000478m.g, Carubv10026157m.g, Carubv10020067m.g, Carubv10013514m.g, Carubv10017037m.g, Carubv10011712m.g, Carubv10022795m.g, Carubv10008392m.g, Carubv10023565m.g, Carubv10014188m.g, Carubv10005191m.g, Carubv10016920m.g,
Carubv10023583m.g, Carubv10028506m.g, Carubv10023893m.g, Carubv10006683m.g, Carubv10008408m.g, Carubv10010754m.g, Carubv10012679m.g, Carubv10018569m.g, Carubv10006012m.g, Carubv10008976m.g, Carubv10027208m.g, Carubv10003457m.g, Carubv10010010m.g, Carubv10020514m.g, Carubv10019152m.g, Carubv10011916m.g, Carubv10005469m.g, Carubv10018219m.g, Carubv10027483m.g, Carubv10003621m.g, Carubv10016961m.g, Carubv10021290m.g, Carubv10016560m.g, Carubv10024010m.g, Carubv10020520m.g,
Carubv10011676m.g, Carubv10001153m.g, Carubv10022462m.g, Carubv10002866m.g, Carubv10017085m.g, Carubv10023935m.g, Carubv10001874m.g, Carubv10027405m.g, Carubv10021292m.g, Carubv10006164m.g, Carubv10015926m.g, Carubv10008998m.g, Carubv10011966m.g, Carubv10020893m.g, Carubv10019218m.g, Carubv10025625m.g, Carubv10000215m.g, Carubv10001881m.g, Carubv10022365m.g, Carubv10028187m.g, Carubv10012126m.g, Carubv10028061m.g, Carubv10022763m.g, Carubv10020435m.g, Carubv10001999m.g,
Carubv10013228m.g, Carubv10018161m.g, Carubv10018689m.g, Carubv10019194m.g, Carubv10013804m.g, Carubv10021917m.g, Carubv10002913m.g, Carubv10004889m.g, Carubv10009014m.g, Carubv10005655m.g, Carubv10001314m.g, Carubv10007386m.g, Carubv10004547m.g, Carubv10006650m.g, Carubv10026325m.g, Carubv10012688m.g, Carubv10026101m.g, Carubv10020764m.g, Carubv10027407m.g, Carubv10017651m.g, Carubv10006352m.g, Carubv10011386m.g, Carubv10010786m.g, Carubv10010410m.g, Carubv10007036m.g,
Carubv10005303m.g, Carubv10017417m.g, Carubv10002330m.g, Carubv10010018m.g, Carubv10016515m.g, Carubv10012905m.g, Carubv10008707m.g, Carubv10004885m.g, Carubv10021027m.g, Carubv10027006m.g, Carubv10014204m.g, Carubv10010416m.g, Carubv10021114m.g, Carubv10005058m.g, Carubv10011537m.g, Carubv10015138m.g, Carubv10006755m.g, Carubv10014131m.g, Carubv10011531m.g, Carubv10016476m.g, Carubv10019671m.g, Carubv10005228m.g, Carubv10028516m.g, Carubv10023793m.g, Carubv10012720m.g,
Carubv10015625m.g, Carubv10008348m.g, Carubv10001590m.g, Carubv10008657m.g, Carubv10001144m.g, Carubv10011610m.g, Carubv10009905m.g, Carubv10011433m.g, Carubv10009418m.g, Carubv10000080m.g, Carubv10021725m.g, Carubv10002660m.g, Carubv10000233m.g, Carubv10023510m.g, Carubv10027787m.g, Carubv10013147m.g, Carubv10011327m.g, Carubv10005405m.g, Carubv10018697m.g, Carubv10014124m.g, Carubv10007393m.g, Carubv10002010m.g, Carubv10000330m.g, Carubv10010954m.g, Carubv10020344m.g,
Carubv10026768m.g, Carubv10008120m.g, Carubv10017142m.g, Carubv10000025m.g, Carubv10011575m.g, Carubv10004666m.g, Carubv10023069m.g, Carubv10018714m.g, Carubv10007994m.g, Carubv10027690m.g, Carubv10013579m.g, Carubv10026372m.g, Carubv10017943m.g, Carubv10024433m.g, Carubv10024149m.g, Carubv10008143m.g, Carubv10009732m.g, Carubv10018022m.g, Carubv10011189m.g, Carubv10008176m.g, Carubv10025467m.g, Carubv10014677m.g, Carubv10013402m.g, Carubv10009512m.g, Carubv10022123m.g,
Carubv10012063m.g, Carubv10019669m.g, Carubv10020938m.g, Carubv10013986m.g, Carubv10023227m.g, Carubv10007421m.g, Carubv10022617m.g, Carubv10007627m.g, Carubv10016069m.g, Carubv10002435m.g, Carubv10023642m.g, Carubv10018757m.g, Carubv10007237m.g, Carubv10017220m.g, Carubv10012641m.g, Carubv10023566m.g, Carubv10015018m.g, Carubv10023464m.g, Carubv10027001m.g, Carubv10023905m.g, Carubv10027418m.g, Carubv10012384m.g, Carubv10023020m.g, Carubv10008317m.g, Carubv10022595m.g,
Carubv10000301m.g, Carubv10023051m.g, Carubv10009783m.g, Carubv10016212m.g, Carubv10002101m.g, Carubv10025958m.g, Carubv10016388m.g, Carubv10004416m.g, Carubv10009746m.g, Carubv10005745m.g, Carubv10010612m.g, Carubv10026025m.g, Carubv10025582m.g, Carubv10002541m.g, Carubv10012208m.g, Carubv10011147m.g, Carubv10028346m.g, Carubv10003559m.g, Carubv10015122m.g, Carubv10026328m.g, Carubv10022888m.g, Carubv10027417m.g, Carubv10027969m.g, Carubv10020854m.g, Carubv10014658m.g,
Carubv10005786m.g, Carubv10024850m.g, Carubv10007528m.g, Carubv10007631m.g, Carubv10007995m.g, Carubv10017450m.g, Carubv10015922m.g, Carubv10015948m.g, Carubv10015527m.g, Carubv10026772m.g, Carubv10028376m.g, Carubv10003946m.g, Carubv10003975m.g, Carubv10001175m.g, Carubv10004664m.g, Carubv10002641m.g, Carubv10025496m.g, Carubv10010514m.g, Carubv10026756m.g, Carubv10014709m.g, Carubv10005907m.g, Carubv10008627m.g, Carubv10000825m.g, Carubv10026011m.g, Carubv10008136m.g,
Carubv10000844m.g, Carubv10003938m.g, Carubv10008761m.g, Carubv10007488m.g, Carubv10019394m.g, Carubv10004701m.g, Carubv10017119m.g, Carubv10027426m.g, Carubv10005513m.g, Carubv10002128m.g, Carubv10004855m.g, Carubv10022650m.g, Carubv10011276m.g, Carubv10021260m.g, Carubv10009309m.g, Carubv10014609m.g, Carubv10025811m.g, Carubv10000149m.g, Carubv10022255m.g, Carubv10017206m.g, Carubv10023735m.g, Carubv10020593m.g, Carubv10028601m.g, Carubv10013368m.g, Carubv10006785m.g,
Carubv10023192m.g, Carubv10013231m.g, Carubv10025363m.g, Carubv10019330m.g, Carubv10024100m.g, Carubv10020101m.g, Carubv10012394m.g, Carubv10009100m.g, Carubv10022693m.g, Carubv10016584m.g, Carubv10017362m.g, Carubv10009167m.g, Carubv10025797m.g, Carubv10002270m.g, Carubv10027375m.g, Carubv10010713m.g, Carubv10009558m.g, Carubv10013256m.g, Carubv10026719m.g, Carubv10011113m.g, Carubv10014371m.g, Carubv10003538m.g, Carubv10019124m.g, Carubv10012196m.g, Carubv10012728m.g,
Carubv10024095m.g, Carubv10012050m.g, Carubv10027454m.g, Carubv10018669m.g, Carubv10025970m.g, Carubv10025857m.g, Carubv10028023m.g, Carubv10004511m.g, Carubv10002940m.g, Carubv10007609m.g, Carubv10022610m.g, Carubv10024826m.g, Carubv10025025m.g, Carubv10006765m.g, Carubv10026297m.g, Carubv10007859m.g, Carubv10024278m.g, Carubv10009586m.g, Carubv10001289m.g, Carubv10008342m.g, Carubv10006781m.g, Carubv10023552m.g, Carubv10016942m.g, Carubv10010829m.g, Carubv10016764m.g,
Carubv10011093m.g, Carubv10003162m.g, Carubv10025272m.g, Carubv10026969m.g, Carubv10025193m.g, Carubv10011156m.g, Carubv10009695m.g, Carubv10028224m.g, Carubv10015427m.g, Carubv10025583m.g, Carubv10007521m.g, Carubv10005383m.g, Carubv10001544m.g, Carubv10022238m.g, Carubv10012963m.g, Carubv10028563m.g, Carubv10020898m.g, Carubv10024765m.g, Carubv10013503m.g, Carubv10011521m.g, Carubv10008163m.g, Carubv10004799m.g, Carubv10024595m.g, Carubv10022245m.g, Carubv10024986m.g,
Carubv10003854m.g, Carubv10022682m.g, Carubv10017998m.g, Carubv10022096m.g, Carubv10017747m.g, Carubv10027019m.g, Carubv10008526m.g, Carubv10024936m.g, Carubv10017616m.g, Carubv10023742m.g, Carubv10018422m.g, Carubv10013169m.g, Carubv10024646m.g, Carubv10027077m.g, Carubv10023986m.g, Carubv10002256m.g, Carubv10010467m.g, Carubv10013566m.g, Carubv10024233m.g, Carubv10017005m.g, Carubv10021318m.g, Carubv10026957m.g, Carubv10017374m.g, Carubv10026545m.g, Carubv10019720m.g,
Carubv10004630m.g, Carubv10010557m.g, Carubv10021204m.g, Carubv10023160m.g, Carubv10007921m.g, Carubv10023891m.g, Carubv10015095m.g, Carubv10000470m.g, Carubv10007075m.g, Carubv10004178m.g, Carubv10020587m.g, Carubv10001903m.g, Carubv10014650m.g, Carubv10014663m.g, Carubv10011939m.g, Carubv10005709m.g, Carubv10004995m.g, Carubv10014660m.g, Carubv10000223m.g, Carubv10009296m.g, Carubv10004158m.g, Carubv10018068m.g, Carubv10019117m.g, Carubv10020779m.g, Carubv10018349m.g,
Carubv10018485m.g, Carubv10009120m.g, Carubv10023624m.g, Carubv10026289m.g, Carubv10007366m.g, Carubv10009788m.g, Carubv10023353m.g, Carubv10026037m.g, Carubv10019440m.g, Carubv10016368m.g, Carubv10017570m.g, Carubv10026284m.g, Carubv10001761m.g, Carubv10006654m.g, Carubv10020756m.g, Carubv10014960m.g, Carubv10022528m.g, Carubv10021617m.g, Carubv10020936m.g, Carubv10001247m.g, Carubv10016542m.g, Carubv10000652m.g, Carubv10004366m.g, Carubv10019915m.g, Carubv10004170m.g,
Carubv10012959m.g, Carubv10006662m.g, Carubv10026996m.g, Carubv10002097m.g, Carubv10027943m.g, Carubv10008044m.g, Carubv10005554m.g, Carubv10000336m.g, Carubv10014137m.g, Carubv10022590m.g, Carubv10002545m.g, Carubv10017059m.g, Carubv10007974m.g, Carubv10021101m.g, Carubv10014759m.g, Carubv10018343m.g, Carubv10009639m.g, Carubv10006216m.g, Carubv10020013m.g, Carubv10000224m.g, Carubv10026193m.g, Carubv10004336m.g, Carubv10004175m.g, Carubv10024972m.g, Carubv10003024m.g,
Carubv10013494m.g, Carubv10025239m.g, Carubv10005160m.g, Carubv10000456m.g, Carubv10017687m.g, Carubv10015792m.g, Carubv10027373m.g, Carubv10008880m.g, Carubv10020964m.g, Carubv10013457m.g, Carubv10004192m.g, Carubv10004171m.g, Carubv10022345m.g, Carubv10009050m.g, Carubv10017027m.g, Carubv10005994m.g, Carubv10012561m.g, Carubv10014509m.g, Carubv10000086m.g, Carubv10024558m.g, Carubv10013778m.g, Carubv10018739m.g, Carubv10014134m.g, Carubv10018090m.g, Carubv10014656m.g,
Carubv10025837m.g, Carubv10003758m.g, Carubv10026412m.g, Carubv10015468m.g, Carubv10025524m.g, Carubv10025778m.g, Carubv10014375m.g, Carubv10018450m.g, Carubv10013766m.g, Carubv10018070m.g, Carubv10013175m.g, Carubv10010422m.g, Carubv10004085m.g, Carubv10009093m.g, Carubv10027743m.g, Carubv10012312m.g, Carubv10022313m.g, Carubv10003641m.g, Carubv10005297m.g, Carubv10021957m.g, Carubv10003816m.g, Carubv10013186m.g, Carubv10005750m.g, Carubv10024284m.g, Carubv10018882m.g,
Carubv10025170m.g, Carubv10008905m.g, Carubv10004735m.g, Carubv10014504m.g, Carubv10025552m.g, Carubv10015830m.g, Carubv10010549m.g, Carubv10013737m.g, Carubv10018281m.g, Carubv10008924m.g, Carubv10022466m.g, Carubv10020281m.g, Carubv10028027m.g, Carubv10018516m.g, Carubv10015252m.g, Carubv10007787m.g, Carubv10026925m.g, Carubv10000024m.g, Carubv10020047m.g, Carubv10026159m.g, Carubv10022023m.g, Carubv10020726m.g, Carubv10014691m.g, Carubv10021873m.g, Carubv10014291m.g,
Carubv10007600m.g, Carubv10004820m.g, Carubv10024209m.g, Carubv10018339m.g, Carubv10002317m.g, Carubv10026060m.g, Carubv10028514m.g, Carubv10009598m.g, Carubv10026083m.g, Carubv10009843m.g, Carubv10026533m.g, Carubv10026176m.g, Carubv10018495m.g, Carubv10027835m.g, Carubv10016425m.g, Carubv10013459m.g, Carubv10017610m.g, Carubv10028157m.g, Carubv10021707m.g, Carubv10019974m.g, Carubv10006300m.g, Carubv10013135m.g, Carubv10001450m.g, Carubv10010230m.g, Carubv10015794m.g,
Carubv10004825m.g, Carubv10023104m.g, Carubv10006403m.g, Carubv10003372m.g, Carubv10017674m.g, Carubv10026535m.g, Carubv10028617m.g, Carubv10010292m.g, Carubv10019407m.g, Carubv10000703m.g, Carubv10028699m.g, Carubv10026857m.g, Carubv10026427m.g, Carubv10013712m.g, Carubv10020378m.g, Carubv10020679m.g, Carubv10022714m.g, Carubv10007053m.g, Carubv10027010m.g, Carubv10014364m.g, Carubv10010540m.g, Carubv10014608m.g, Carubv10007288m.g, Carubv10012193m.g, Carubv10017498m.g,
Carubv10003620m.g, Carubv10016426m.g, Carubv10014489m.g, Carubv10016363m.g, Carubv10010531m.g, Carubv10024799m.g, Carubv10015865m.g, Carubv10021144m.g, Carubv10001352m.g, Carubv10023389m.g, Carubv10002569m.g, Carubv10025417m.g, Carubv10019135m.g, Carubv10010239m.g, Carubv10009740m.g, Carubv10013130m.g, Carubv10000719m.g, Carubv10004439m.g, Carubv10008002m.g, Carubv10013944m.g, Carubv10009706m.g, Carubv10000871m.g, Carubv10003501m.g, Carubv10021333m.g, Carubv10013325m.g,
Carubv10003126m.g, Carubv10023785m.g, Carubv10014130m.g, Carubv10022453m.g, Carubv10005416m.g, Carubv10026556m.g, Carubv10008229m.g, Carubv10006989m.g, Carubv10001904m.g, Carubv10026312m.g, Carubv10018413m.g, Carubv10010571m.g, Carubv10022609m.g, Carubv10027122m.g, Carubv10021149m.g, Carubv10004350m.g, Carubv10000765m.g, Carubv10028296m.g, Carubv10027226m.g, Carubv10016809m.g, Carubv10000012m.g, Carubv10002091m.g, Carubv10002618m.g, Carubv10005063m.g, Carubv10010863m.g,
Carubv10019168m.g, Carubv10013955m.g, Carubv10025644m.g, Carubv10000640m.g, Carubv10006139m.g, Carubv10001020m.g, Carubv10020767m.g, Carubv10026222m.g, Carubv10006376m.g, Carubv10014052m.g, Carubv10025461m.g, Carubv10024801m.g, Carubv10016239m.g, Carubv10019848m.g, Carubv10009907m.g, Carubv10016074m.g, Carubv10004312m.g, Carubv10007446m.g, Carubv10013500m.g, Carubv10028646m.g, Carubv10018589m.g, Carubv10002122m.g, Carubv10015914m.g, Carubv10026929m.g, Carubv10009362m.g,
Carubv10006776m.g, Carubv10011967m.g, Carubv10023932m.g, Carubv10010581m.g, Carubv10019963m.g, Carubv10013609m.g, Carubv10025205m.g, Carubv10011459m.g, Carubv10013033m.g, Carubv10006132m.g, Carubv10015585m.g, Carubv10004758m.g, Carubv10013601m.g, Carubv10019401m.g, Carubv10026084m.g, Carubv10016203m.g, Carubv10007307m.g, Carubv10014444m.g, Carubv10002411m.g, Carubv10025951m.g, Carubv10005221m.g, Carubv10002527m.g, Carubv10019722m.g, Carubv10000446m.g, Carubv10027882m.g,
Carubv10004250m.g, Carubv10000699m.g, Carubv10027826m.g, Carubv10028316m.g, Carubv10020418m.g, Carubv10023081m.g, Carubv10026269m.g, Carubv10020930m.g, Carubv10019743m.g, Carubv10019894m.g, Carubv10004092m.g, Carubv10024210m.g, Carubv10013466m.g, Carubv10007496m.g, Carubv10011998m.g, Carubv10007165m.g, Carubv10016821m.g, Carubv10013232m.g, Carubv10009287m.g, Carubv10009049m.g, Carubv10024782m.g, Carubv10012545m.g, Carubv10021589m.g, Carubv10011130m.g, Carubv10023732m.g,
Carubv10009939m.g, Carubv10010489m.g, Carubv10000259m.g, Carubv10022375m.g, Carubv10021517m.g, Carubv10004452m.g, Carubv10019618m.g, Carubv10015619m.g, Carubv10004181m.g, Carubv10004319m.g, Carubv10014262m.g, Carubv10004861m.g, Carubv10013590m.g, Carubv10004710m.g, Carubv10022646m.g, Carubv10002427m.g, Carubv10018185m.g, Carubv10024621m.g, Carubv10025748m.g, Carubv10022732m.g, Carubv10002500m.g, Carubv10026945m.g, Carubv10019655m.g, Carubv10001127m.g, Carubv10020182m.g,
Carubv10027711m.g, Carubv10009930m.g, Carubv10002394m.g, Carubv10023896m.g, Carubv10008037m.g, Carubv10016111m.g, Carubv10008433m.g, Carubv10019187m.g, Carubv10018000m.g, Carubv10008548m.g, Carubv10011953m.g, Carubv10011678m.g, Carubv10005999m.g, Carubv10019918m.g, Carubv10002701m.g, Carubv10014711m.g, Carubv10002509m.g, Carubv10000430m.g, Carubv10014315m.g, Carubv10001336m.g, Carubv10027898m.g, Carubv10016119m.g, Carubv10003227m.g, Carubv10013638m.g, Carubv10017601m.g,
Carubv10005935m.g, Carubv10017589m.g, Carubv10018353m.g, Carubv10027746m.g, Carubv10000942m.g, Carubv10009915m.g, Carubv10025264m.g, Carubv10026559m.g, Carubv10014020m.g, Carubv10000420m.g, Carubv10005546m.g, Carubv10009649m.g, Carubv10008224m.g, Carubv10023087m.g, Carubv10009423m.g, Carubv10009297m.g, Carubv10022446m.g, Carubv10012204m.g, Carubv10016323m.g, Carubv10022181m.g, Carubv10014113m.g, Carubv10003491m.g, Carubv10007663m.g, Carubv10018368m.g, Carubv10020249m.g,
Carubv10001932m.g, Carubv10003725m.g, Carubv10026307m.g, Carubv10006102m.g, Carubv10002302m.g, Carubv10024251m.g, Carubv10016245m.g, Carubv10013480m.g, Carubv10010593m.g, Carubv10004260m.g, Carubv10006081m.g, Carubv10006166m.g, Carubv10007615m.g, Carubv10021564m.g, Carubv10010133m.g, Carubv10014670m.g, Carubv10010093m.g, Carubv10016086m.g, Carubv10000887m.g, Carubv10022616m.g, Carubv10023476m.g, Carubv10005295m.g, Carubv10025256m.g, Carubv10022799m.g, Carubv10003845m.g,
Carubv10012284m.g, Carubv10006006m.g, Carubv10017038m.g, Carubv10016969m.g, Carubv10005099m.g, Carubv10013443m.g, Carubv10023901m.g, Carubv10003918m.g, Carubv10017920m.g, Carubv10012335m.g, Carubv10008596m.g, Carubv10006225m.g, Carubv10005846m.g, Carubv10015499m.g, Carubv10007656m.g, Carubv10027115m.g, Carubv10025498m.g, Carubv10025000m.g, Carubv10001356m.g, Carubv10003272m.g, Carubv10008371m.g, Carubv10023993m.g, Carubv10008038m.g, Carubv10014906m.g, Carubv10000905m.g,
Carubv10006220m.g, Carubv10026015m.g, Carubv10001514m.g, Carubv10025512m.g, Carubv10011863m.g, Carubv10004947m.g, Carubv10023578m.g, Carubv10018979m.g, Carubv10002936m.g, Carubv10008108m.g, Carubv10001130m.g, Carubv10014094m.g, Carubv10006110m.g, Carubv10000261m.g, Carubv10004208m.g, Carubv10019969m.g, Carubv10009265m.g, Carubv10015894m.g, Carubv10021424m.g, Carubv10004021m.g, Carubv10017891m.g, Carubv10015486m.g, Carubv10014478m.g, Carubv10018027m.g, Carubv10015749m.g,
Carubv10024166m.g, Carubv10015745m.g, Carubv10012318m.g, Carubv10004371m.g, Carubv10014311m.g, Carubv10003066m.g, Carubv10009697m.g, Carubv10024859m.g, Carubv10000969m.g, Carubv10005649m.g, Carubv10000936m.g, Carubv10025482m.g, Carubv10023017m.g, Carubv10019608m.g, Carubv10027733m.g, Carubv10023615m.g, Carubv10017890m.g, Carubv10002191m.g, Carubv10018172m.g, Carubv10002799m.g, Carubv10006303m.g, Carubv10008623m.g, Carubv10000934m.g, Carubv10000632m.g, Carubv10010931m.g,
Carubv10020996m.g, Carubv10019350m.g, Carubv10020508m.g, Carubv10016986m.g, Carubv10011698m.g, Carubv10013931m.g, Carubv10027363m.g, Carubv10025823m.g, Carubv10012416m.g, Carubv10026979m.g, Carubv10008611m.g, Carubv10028012m.g, Carubv10006353m.g, Carubv10015933m.g, Carubv10011166m.g, Carubv10024292m.g, Carubv10002986m.g, Carubv10021684m.g, Carubv10014258m.g, Carubv10012589m.g, Carubv10009522m.g, Carubv10004693m.g, Carubv10013855m.g, Carubv10007478m.g, Carubv10020521m.g,
Carubv10025874m.g, Carubv10002477m.g, Carubv10009069m.g, Carubv10004244m.g, Carubv10013679m.g, Carubv10027374m.g, Carubv10011908m.g, Carubv10001608m.g, Carubv10013499m.g, Carubv10004643m.g, Carubv10027199m.g, Carubv10017524m.g, Carubv10000059m.g, Carubv10014003m.g, Carubv10022489m.g, Carubv10011095m.g, Carubv10001021m.g, Carubv10003815m.g, Carubv10009538m.g, Carubv10008438m.g, Carubv10008262m.g, Carubv10006880m.g, Carubv10020728m.g, Carubv10019880m.g, Carubv10002733m.g,
Carubv10000851m.g, Carubv10017928m.g, Carubv10011072m.g, Carubv10019093m.g, Carubv10018894m.g, Carubv10020293m.g, Carubv10004791m.g, Carubv10001264m.g, Carubv10019286m.g, Carubv10000686m.g, Carubv10005570m.g, Carubv10023342m.g, Carubv10019812m.g, Carubv10020297m.g, Carubv10013834m.g, Carubv10019334m.g, Carubv10017506m.g, Carubv10007979m.g, Carubv10013288m.g, Carubv10008441m.g, Carubv10010576m.g, Carubv10007096m.g, Carubv10014299m.g, Carubv10028672m.g, Carubv10012078m.g,
Carubv10009559m.g, Carubv10015736m.g, Carubv10006972m.g, Carubv10018771m.g, Carubv10024489m.g, Carubv10012317m.g, Carubv10000147m.g, Carubv10025183m.g, Carubv10026344m.g, Carubv10012860m.g, Carubv10020161m.g, Carubv10008716m.g, Carubv10027480m.g, Carubv10010605m.g, Carubv10002650m.g, Carubv10004434m.g, Carubv10007079m.g, Carubv10015918m.g, Carubv10024907m.g, Carubv10022368m.g, Carubv10009902m.g, Carubv10024926m.g, Carubv10013422m.g, Carubv10024860m.g, Carubv10002013m.g

Regulon: Carubv10024046m.g targets
